A KEGG organism pathway
Organism: Rickettsiales bacterium Ac37b (Prokaryotes > Bacteria > Alphaproteobacteria > unclassified Rickettsiales)
Genes are placed on KEGG's reference pathway by orthology. The organism may not use every step.

Genes
* mutS (NOVO_00185): DNA mismatch repair protein mutS [K03555]
* mutL (NOVO_02475): DNA mismatch repair protein mutL [K03572]
* pcrA (NOVO_05910): ATP-dependent DNA helicase pcrA [K03657; EC 5.6.2.4]
* xseA (NOVO_00730): Exodeoxyribonuclease 7 large subunit [K03601; EC 3.1.11.6]
* NOVO_04805: exodeoxyribonuclease VII small subunit [K03602; EC 3.1.11.6]
* recJ (NOVO_04150): Single-stranded-DNA-specific exonuclease recJ [K07462; EC 3.1.-.-]
* ssb (NOVO_07395): Helix-destabilizing protein [K03111]
* dnaE1 (NOVO_02200): DNA polymerase III subunit alpha [K02337; EC 2.7.7.7]
* dnaN (NOVO_08275): DNA polymerase III subunit beta [K02338; EC 2.7.7.7]
* dnaX_2 (NOVO_06760): DNA polymerase III subunit tau [K02343; EC 2.7.7.7]
* NOVO_05525: DNA polymerase III subunit delta [K02340; EC 2.7.7.7]
* dnaX_1 (NOVO_03565): DNA polymerase III subunit tau [K02341; EC 2.7.7.7]
* dnaQ (NOVO_04560): DNA polymerase III subunit epsilon [K02342; EC 2.7.7.7]
* NOVO_00885: DNA polymerase III subunit chi [K02339; EC 2.7.7.7]
* ligA (NOVO_08680): DNA ligase [K01972; EC 6.5.1.2]

The pathway described above: Mismatch repair - Rickettsiales bacterium Ac37b
KEGG pathway rbt03430
Class: Genetic Information Processing > Replication and repair
